Organism: Amborella trichopoda
Source: MapMan bin assignment (PLAZA 5.0)

Genes assigned to this bin (1):
- ATR1153G029

MapMan bin: RNA processing > organelle machinery > post-transcriptional gene expression regulation > plastidial mRNA processing factor (DG1)
Identifier: 16.11.5.11
Parent bin: RNA processing > organelle machinery > post-transcriptional gene expression regulation
